One subsystem of 698956.3 (emmamglass/bacterialvaginosis_interactions), a genome-scale metabolic model of Gardnerella lacydonensis: 8 reactions and 5 genes.
The model file names no subsystems; reactions are grouped by the subsystem or pathway that their identifiers have in BiGG, VMH, KEGG or MetaCyc, so a group may be only a fragment of its pathway.
Gene identifiers with a prefix, such as gvg:HMPREF0421_20443, appear to be sequence matches in KEGG and can belong to other species.

1. Dihydroneopterin Aldolase, EC 4.1.2.25
   Dihydroneopterin <=> Glycolaldehyde + 6-hydroxymethyl dihydropterin  (cytosol)
   Genes: gvg:HMPREF0421_20443

2. 2-amino-4-hydroxy-6-hydroxymethyldihydropteridine diphosphokinase, EC 2.7.6.3
   6-hydroxymethyl dihydropterin + ATP <=> 2-Amino-4-hydroxy-6-hydroxymethyl-7-8-dihydropteridinediphosphate + AMP + 2 H+  (cytosol)
   Genes: gvg:HMPREF0421_20443

3. Aminodeoxychorismate Synthase, EC 2.6.1.85
   L-Glutamine + Chorismate <=> ADC + L-Glutamate  (cytosol)
   Genes: rha:RHA1_ro06665 or hco:LOKO_02855

4. 7,8-dihydrofolate synthetase, EC 6.3.2.12, 6.3.2.17
   ATP + Dihydropteroate + L-Glutamate => ADP + Dihydrofolate + Phosphate + H+  (cytosol)
   Genes: gvg:HMPREF0421_21186

5. Gtp 8,9-Hydrolase, EC 3.5.4.16
   H2O + GTP => Formamidopyrimidine nucleoside triphosphate + H+  (cytosol)
   Genes: ful:C4N20_06915

6. Formamidopyrimidine Nucleoside Triphosphate Amidohydrolase, EC 3.5.4.16
   H2O + Formamidopyrimidine nucleoside triphosphate <=> 2,5-Diaminopyrimidine nucleoside triphosphate + Formate + H+  (cytosol)
   Genes: ful:C4N20_06915

7. 2,5-Diaminopyrimidine Nucleoside Triphosphate Mutase, EC 3.5.4.16
   2,5-Diaminopyrimidine nucleoside triphosphate <=> 2,5-Diamino-6-(5'-triphosphoryl-3',4'-trihydroxy-2'-oxopentyl)- amino-4-oxopyrimidine  (cytosol)
   Genes: ful:C4N20_06915

8. 2-Amino-4-Hydroxy-6-(Erythro-1,2,3-Trihydroxypropyl) Dihydropteridine Triphosphate Hydrolase, EC 3.5.4.16
   2,5-Diamino-6-(5'-triphosphoryl-3',4'-trihydroxy-2'-oxopentyl)- amino-4-oxopyrimidine => 7,8-Dihydroneopterin 3'-triphosphate + H2O  (cytosol)
   Genes: ful:C4N20_06915

Subsystem: Folate biosynthesis